Organism: Lactuca sativa
Source: MapMan bin assignment (PLAZA 5.0)

Genes assigned to this bin (1):
- Lsat_1_v5_gn_9_77141

MapMan bin: Chromatin organisation > post-translational histone modification > histone phosphorylation > protein kinase (Haspin)
Identifier: 12.3.5.3
Parent bin: Chromatin organisation > post-translational histone modification > histone phosphorylation
